Diglucosyl-diacylglycerol biosynthesis in Staphylococcus carnosus subsp. carnosus TM300

Class: Glycolipid metabolism. Proteins placed by automatic annotation (unreviewed entries).

Member: UTP--glucose-1-phosphate uridylyltransferase (EC 2.7.7.9). Genes: Sca_2179 (B9DJT3), Sca_2180 (B9DJT4), gtaB (Sca_2025, B9DKK9)
  alpha-D-glucose 1-phosphate + UTP + H(+) = UDP-alpha-D-glucose + diphosphate [RHEA:19889]
